Flp/Tad pili in Halorussus pelagicus RC-68

Genome GCF_004087835.1 (Euryarchaeota); 1 of 12 orthologous groups present.

- TadC, Flp/Tad pilus assembly platform protein TadC (COG2064): EP007_RS12980 (WP_128478056.1, 672 aa)
Not found in this genome: CpaA (COG4960), CpaB (COG3745), CpaC (COG4964), CpaE (COG4963), CpaF (COG4962), Flp (COG3847), RcpB (COG6008), TadB (COG4965), TadD (COG5010), TadE (COG4961), TadF (COG6007)
